EMBL GEMs Paraburkholderia xenovorans LB400: Fructose and mannose metabolism
Organism: Paraburkholderia xenovorans LB400
3 reactions and 4 genes.
The model file names no subsystems; reactions are grouped by the subsystem or pathway that their identifiers have in BiGG, VMH, KEGG or MetaCyc, so a group may be only a fragment of its pathway.

1. D Fructose 1 phosphate D glyceraldehyde 3 phosphate lyase (FBA2), EC 4.1.2.13
   D-Fructose 1-phosphate <-> Dihydroxyacetone phosphate + D-Glyceraldehyde  (cytosol)
   Genes: WP_011489738.1

2. Mannose 1 phosphate guanylyltransferase (MAN1PT), EC 2.7.7.13
   GTP + H+ + D-Mannose 1-phosphate -> GDP-D-mannose + Diphosphate  (cytosol)
   Genes: WP_011486799.1 or WP_011492614.1

3. D sorbitol dehydrogenase  D fructose producing (SBTD_D2), EC 1.1.1.15
   Nicotinamide adenine dinucleotide + D-Sorbitol -> D-Fructose + H+ + Nicotinamide adenine dinucleotide - reduced  (cytosol)
   Genes: WP_011488823.1